# RNA processing > organelle machinery > RNA modification > C-to-U RNA editing > PPR-type RNA editing factor activities > RNA editing factor (YS1)

Organism: Lupinus albus
Source: MapMan bin assignment (PLAZA 5.0)

Genes assigned to this bin (1):
- Lalb_Chr16g0376441

Identifier: 16.11.3.3.4.40
Parent bin: RNA processing > organelle machinery > RNA modification > C-to-U RNA editing > PPR-type RNA editing factor activities
